MapMan bin: Nutrient uptake > metal homeostasis > iron > chelation-based strategy uptake > iron-mobilizing coumarin biosynthesis > scopoletin 8-hydroxylase
Species: Vaccinium macrocarpon
Database: MapMan bin assignment (PLAZA 5.0)
Identifier: 25.4.2.2.3.2
Parent bin: Nutrient uptake > metal homeostasis > iron > chelation-based strategy uptake > iron-mobilizing coumarin biosynthesis

Genes assigned to this bin (2):
- vmacro09779
- vmacro13573
